# Fructose and mannose metabolism - Alloacidobacterium dinghuense
KEGG pathway adin00051
Organism: Alloacidobacterium dinghuense (Prokaryotes > Bacteria > Acidobacteriota > Alloacidobacterium)
The steps and any description are KEGG's general ones. This genome's genes are matched to them by orthology.
Class: Metabolism > Carbohydrate metabolism

GDP-L-Fuc biosynthesis, GDP-Man => GDP-L-Fuc (module M01016, complete in this genome)
1. GDP-mannose => GDP-4-dehydro-6-deoxy-D-mannose. GDP-mannose <=> GDP-4-dehydro-6-deoxy-D-mannose + H2O (R00888, EC 4.2.1.47). Catalysed by GDPmannose 4,6-dehydratase: gmd (H7849_16865).
2. GDP-4-dehydro-6-deoxy-D-mannose => GDP-L-fucose. GDP-L-fucose + NADP+ <=> GDP-4-dehydro-6-deoxy-D-mannose + NADPH + H+ (R05692, EC 1.1.1.271). Catalysed by GDP-L-fucose synthase: H7849_16860.

GDP-Man biosynthesis, Fru-6P => GDP-Man (module M01000, partly present)
1. D-Fructose 6-phosphate <=> D-Mannose 6-phosphate. D-Mannose 6-phosphate <=> D-Fructose 6-phosphate (R00772, EC 5.3.1.8). Catalysed by mannose-6-phosphate isomerase: H7849_10895.
2. D-Mannose 6-phosphate <=> D-Mannose 1-phosphate. Reaction R01818. No gene is listed for this step.
3. D-Mannose 1-phosphate => GDP-mannose. GTP + D-Mannose 1-phosphate <=> Diphosphate + GDP-mannose (R00885, EC 2.7.7.13). Catalysed by mannose-1-phosphate guanylyltransferase: H7849_10890.

Further reactions
D-Fructose => D-Fructose 6-phosphate. ATP + D-Fructose <=> ADP + D-Fructose 6-phosphate (R00760, EC 2.7.1.4). Catalysed by fructokinase: H7849_22910.
D-Fructose 6-phosphate => D-Fructose 1,6-bisphosphate. ATP + D-Fructose 6-phosphate <=> ADP + D-Fructose 1,6-bisphosphate (R00756, EC 2.7.1.11). Catalysed by ATP-dependent phosphofructokinase / diphosphate-dependent phosphofructokinase: H7849_07920.
D-Fructose 6-phosphate <=> D-Fructose 1,6-bisphosphate. Diphosphate + D-Fructose 6-phosphate <=> Orthophosphate + D-Fructose 1,6-bisphosphate (R00764, EC 2.7.1.90). Catalysed by ATP-dependent phosphofructokinase / diphosphate-dependent phosphofructokinase: H7849_07920.
D-Fructose 1,6-bisphosphate <=> D-Glyceraldehyde 3-phosphate. D-Fructose 1,6-bisphosphate <=> Glycerone phosphate + D-Glyceraldehyde 3-phosphate (R01068, EC 4.1.2.13). Catalysed by fructose-bisphosphate aldolase, class II: H7849_20085.
D-Glyceraldehyde 3-phosphate <=> Glycerone phosphate (R01015, EC 5.3.1.1). Catalysed by triosephosphate isomerase (TIM): H7849_07155.
D-Fructose 1-phosphate <=> Glycerone phosphate + D-Glyceraldehyde (R02568, EC 4.1.2.13). Catalysed by fructose-bisphosphate aldolase, class II: H7849_20085.
GDP-mannose => GDP-D-mannuronate. GDP-mannose + H2O + 2 NAD+ <=> GDP-D-mannuronate + 2 NADH + 2 H+ (R00880, EC 1.1.1.132). Catalysed by GDP-mannose 6-dehydrogenase: H7849_05985.
(Alginate)n <=> Oligouronide with 4-deoxy-alpha-L-erythro-hex-4-enopyranuronosyl group (R03706, EC 4.2.2.3). Catalysed by poly(beta-D-mannuronate) lyase: H7849_02815.
L-Rhamnose <=> L-Rhamnulose (R02437, EC 5.3.1.14). Catalysed by L-rhamnose isomerase / sugar isomerase: H7849_02750.
L-Rhamnulose => L-Rhamnulose 1-phosphate. ATP + L-Rhamnulose <=> ADP + L-Rhamnulose 1-phosphate (R03014, EC 2.7.1.5). Catalysed by rhamnulokinase: H7849_02760.
D-Sorbitol <=> D-Fructose. D-Sorbitol + NAD+ <=> D-Fructose + NADH + H+ (R00875, EC 1.1.1.14). Catalysed by L-iditol 2-dehydrogenase: H7849_03125, H7849_03130, H7849_03230, H7849_11300.
D-Sorbitol => alpha-D-Glucose. D-Sorbitol + Oxygen <=> alpha-D-Glucose + Hydrogen peroxide (R11620, EC 1.1.3.41). Catalysed by alditol oxidase: H7849_12695.
L-Fuculose 1-phosphate => (S)-Lactaldehyde + Glycerone phosphate. L-Fuculose 1-phosphate <=> Glycerone phosphate + (S)-Lactaldehyde (R02262, EC 4.1.2.17). Catalysed by L-fuculose-phosphate aldolase: H7849_17705.
D-Allose 6-phosphate <=> D-Allulose 6-phosphate (R09030, EC 5.3.1.6). Catalysed by ribose 5-phosphate isomerase B: rpiB (H7849_01995).
L-Fuconate => 2-Dehydro-3-deoxy-L-fuconate. L-Fuconate <=> 2-Dehydro-3-deoxy-L-fuconate + H2O (R03688, EC 4.2.1.68). Catalysed by L-fuconate dehydratase: H7849_17025, H7849_23110.
D-Mannitol 1-phosphate <=> Mannitol. D-Mannitol 1-phosphate + H2O <=> Mannitol + Orthophosphate (R02167, EC 3.1.3.22). Catalysed by mannitol-1-/sugar-/sorbitol-6-phosphatase: H7849_01225.

Compounds on the reference map, across all species
D-Fructose 6-phosphate; D-Fructose; GDP-mannose; Glycerone phosphate; D-Glyceraldehyde 3-phosphate; D-Mannose; (S)-Lactate; L-Sorbose; alpha-D-Glucose; D-Mannose 6-phosphate; GDP-L-fucose; D-Fructose 1,6-bisphosphate; Mannitol; (S)-Lactaldehyde; Mannan; L-Rhamnose; D-Glyceraldehyde; D-Mannose 1-phosphate; D-Mannitol 1-phosphate; beta-D-Fructose 2,6-bisphosphate; D-Sorbitol; L-Rhamnulose; GDP-D-mannuronate; L-Fucose; D-Fructose 1-phosphate; Sorbitol 6-phosphate; L-Fuculose 1-phosphate; L-Rhamnulose 1-phosphate; GDP-4-dehydro-6-deoxy-D-mannose; Fructan; D-Allose; L-Fuconate; L-Fuculose; (Alginate)n; L-Rhamnonate; L-Rhamnofuranose; 1,4-beta-D-Mannan; Sorbose 1-phosphate; D-Allose 6-phosphate; GDP-6-deoxy-D-talose; L-Fucose 1-phosphate; L-Rhamnono-1,4-lactone; GDP-6-deoxy-D-mannose; beta-D-Fructose 2-phosphate; 2-Dehydro-3-deoxy-L-fuconate; 2-Dehydro-3-deoxy-L-rhamnonate; (beta-D-Mannuronate)n; Oligouronide with 4-deoxy-alpha-L-erythro-hex-4-enopyranuronosyl group; ADP-mannose; 2-(alpha-D-Mannosyl)-3-phosphoglycerate; 2-O-(alpha-D-Mannosyl)-D-glycerate; L-Fucono-1,5-lactone; D-Allulose 6-phosphate; 2,4-Diketo-3-deoxy-L-fuconate; beta-L-Fucopyranose

Modules complete in this genome
GDP-L-Fuc biosynthesis, GDP-Man => GDP-L-Fuc (M01016)

Related pathways
Glycolysis / Gluconeogenesis; Galactose metabolism; Ascorbate and aldarate metabolism; Amino sugar and nucleotide sugar metabolism; Pyruvate metabolism
